One subsystem of EMBL GEMs Salinispira pacifica L21 RPul D2, a genome-scale metabolic model of Salinispira pacifica L21 RPul D2: 57 reactions and 72 genes.
The model file names no subsystems; reactions are grouped by the subsystem or pathway that their identifiers have in BiGG, VMH, KEGG or MetaCyc, so a group may be only a fragment of its pathway.

1. 2 Phosphoglycolate transport inout via proton symport
   H+ [extracellular space] + 2-Phosphoglycolate [extracellular space] <=> 2-Phosphoglycolate [cytosol] + H+ [cytosol]

2. L arabinitol transport via passive diffusion
   L Arabinitol [extracellular space] <=> L Arabinitol [cytosol]

3. L-arabinose transport via proton symport
   L-Arabinose [extracellular space] + H+ [extracellular space] <=> L-Arabinose [cytosol] + H+ [cytosol]
   Genes: WP_024267788.1

4. L asparagine reversible transport via proton symport
   L-Asparagine [extracellular space] + H+ [extracellular space] <=> L-Asparagine [cytosol] + H+ [cytosol]

5. Cadmium transport out via ABC system, EC 3.6.3.46
   ATP [cytosol] + Cadmium [cytosol] + H2O [cytosol] => ADP [cytosol] + H+ [cytosol] + Phosphate [cytosol] + Cadmium [extracellular space]
   Genes: WP_053335747.1 or WP_081719692.1

6. Cadminum transport out via antiport
   Cadmium [cytosol] + H+ [extracellular space] + Potassium [extracellular space] => H+ [cytosol] + Potassium [cytosol] + Cadmium [extracellular space]
   Genes: WP_053335704.1

7. Citrate transport in via Ni complex
   Citrate [extracellular space] + H+ [extracellular space] + Nickel [extracellular space] => Citrate [cytosol] + H+ [cytosol] + Nickel [cytosol]

8. COAt
   CoA [extracellular space] <=> CoA [cytosol]

9. Cobalt (Co+2) transport via diffusion (extracellular to cytoplasm)
   Co2+ [cytosol] <=> Co2+ [extracellular space]
   Genes: WP_024268590.1

10. Dextrin transport in via proton symport
   H+ [extracellular space] + Dextrin [extracellular space] => H+ [cytosol] + Dextrin [cytosol]

11. Iron (II) transport via ABC system
   ATP [cytosol] + H2O [cytosol] + Fe2+ [extracellular space] => ADP [cytosol] + Fe2+ [cytosol] + H+ [cytosol] + Phosphate [cytosol]
   Genes: WP_024266944.1 or WP_024267760.1

12. Iron (III) transport via ABC system, EC 3.6.3.30
   ATP [cytosol] + H2O [cytosol] + Fe3+ [extracellular space] => ADP [cytosol] + Fe3+ [cytosol] + H+ [cytosol] + Phosphate [cytosol]
   Genes: (WP_024266746.1 and WP_024266968.1 and WP_041401017.1) or (WP_024266746.1 and WP_024266968.1 and WP_041401018.1) or (WP_024266746.1 and WP_024269101.1 and WP_041401017.1) or (WP_024266746.1 and WP_024269101.1 and WP_041401018.1) or (WP_024266968.1 and WP_024269102.1 and WP_041401017.1) or (WP_024266968.1 and WP_024269102.1 and WP_041401018.1) or (WP_024269101.1 and WP_024269102.1 and WP_041401017.1) or (WP_024269101.1 and WP_024269102.1 and WP_041401018.1)

13. Iron  III  dicitrate transport via ABC system
   ATP [cytosol] + H2O [cytosol] + 2 Citrate [extracellular space] + Fe3+ [extracellular space] => ADP [cytosol] + 2 Citrate [cytosol] + Fe3+ [cytosol] + H+ [cytosol] + Phosphate [cytosol]
   Genes: WP_024266959.1 and WP_024266961.1 and WP_024268984.1

14. D-fructose transport via PEP:Pyr PTS
   Phosphoenolpyruvate [cytosol] + D-Fructose [extracellular space] => D-Fructose 1-phosphate [cytosol] + Pyruvate [cytosol]
   Genes: WP_024266477.1 or WP_024269635.1 or (WP_024266477.1 and WP_024267665.1 and WP_024269524.1)

15. D-glucose transport via ABC system, EC 3.6.3.17
   ATP [cytosol] + H2O [cytosol] + D-Glucose [extracellular space] => ADP [cytosol] + D-Glucose [cytosol] + H+ [cytosol] + Phosphate [cytosol]
   Genes: WP_024266586.1 and WP_024269326.1 and WP_041401651.1

16. L-glutamate transport via ABC system, EC 3.6.3.21
   ATP [cytosol] + H2O [cytosol] + L-Glutamate [extracellular space] => ADP [cytosol] + L-Glutamate [cytosol] + H+ [cytosol] + Phosphate [cytosol]
   Genes: WP_024268878.1 and WP_024268879.1

17. Glucan transport via ATP transporter
   ATP [cytosol] + H2O [cytosol] + Beta-1,3/1,4-glucan (Barley, n=6, Glc beta1->3,4 Glc) [extracellular space] => ADP [cytosol] + H+ [cytosol] + Phosphate [cytosol] + Beta-1,3/1,4-glucan (Barley, n=6, Glc beta1->3,4 Glc) [cytosol]

18. Glucan transport via ATP transporter
   ATP [cytosol] + H2O [cytosol] + Beta-1,3/1,4-glucan (Barley, n=4, Glc beta1->3,4 Glc) [extracellular space] => ADP [cytosol] + H+ [cytosol] + Phosphate [cytosol] + Beta-1,3/1,4-glucan (Barley, n=4, Glc beta1->3,4 Glc) [cytosol]

19. Glycine betaine transport via ABC system
   ATP [cytosol] + H2O [cytosol] + Glycine betaine [extracellular space] => ADP [cytosol] + Glycine betaine [cytosol] + H+ [cytosol] + Phosphate [cytosol]
   Genes: WP_024269655.1 and WP_053335735.1 and WP_081719671.1

20. Glycine betaine transport via proton symport, reversible
   Glycine betaine [extracellular space] + H+ [extracellular space] <=> Glycine betaine [cytosol] + H+ [cytosol]

21. H2CO3TP
   Carbonic acid [extracellular space] <=> Carbonic acid [cytosol]

22. Hexadecanoate transport via proton symport
   H+ [periplasm] + Hexadecanoate (n-C16:0) [periplasm] => H+ [cytosol] + Hexadecanoate (n-C16:0) [cytosol]
   Genes: WP_041401587.1

23. L isoleucine reversible transport via proton symport
   H+ [extracellular space] + L-Isoleucine [extracellular space] <=> H+ [cytosol] + L-Isoleucine [cytosol]
   Genes: WP_024269039.1 and WP_041403103.1

24. Inositol transport in via proton symport
   H+ [extracellular space] + Myo-Inositol [extracellular space] <=> H+ [cytosol] + Myo-Inositol [cytosol]

25. Potassium transport via uniport (facilitated diffusion)
   Potassium [extracellular space] => Potassium [cytosol]
   Genes: WP_041401420.1

26. L leucine reversible transport via proton symport
   H+ [extracellular space] + L-Leucine [extracellular space] <=> H+ [cytosol] + L-Leucine [cytosol]
   Genes: WP_024269039.1 and WP_041403103.1

27. Laminoribiose transport via ABC-transporter
   ATP [cytosol] + H2O [cytosol] + Laminaribiose [extracellular space] => ADP [cytosol] + H+ [cytosol] + Phosphate [cytosol] + Laminaribiose [cytosol]

28. Maltose transport via ABC system, EC 3.6.3.19
   ATP [cytosol] + H2O [cytosol] + Maltose [extracellular space] => ADP [cytosol] + H+ [cytosol] + Maltose [cytosol] + Phosphate [cytosol]
   Genes: (WP_024266586.1 and WP_024269326.1 and WP_041401651.1) or (WP_024269415.1 and WP_053335692.1 and WP_081719607.1)

29. MALTHPabc
   ATP [cytosol] + H2O [cytosol] + Maltoheptaose [extracellular space] => ADP [cytosol] + H+ [cytosol] + Maltoheptaose [cytosol] + Phosphate [cytosol]
   Genes: WP_024266586.1 and WP_024269326.1 and WP_041401651.1

30. D-mannose transport via PEP:Pyr PTS
   Phosphoenolpyruvate [cytosol] + D-Mannose [extracellular space] => D-Mannose 6-phosphate [cytosol] + Pyruvate [cytosol]
   Genes: WP_053335656.1

31. Mannotetraose transport via ABC transporter
   ATP [cytosol] + H2O [cytosol] + Mannotetraose [extracellular space] => ADP [cytosol] + H+ [cytosol] + Phosphate [cytosol] + Mannotetraose [cytosol]

32. Magnesium transport in/out via permease (no H+)
   Magnesium [extracellular space] => Magnesium [cytosol]
   Genes: WP_024267130.1 or WP_024268590.1

33. Manganese transport via ABC system, EC 3.6.3.35
   ATP [cytosol] + H2O [cytosol] + Mn2+ [extracellular space] => ADP [cytosol] + H+ [cytosol] + Mn2+ [cytosol] + Phosphate [cytosol]
   Genes: (WP_024266742.1 and WP_024266743.1 and WP_041401016.1) or (WP_024266896.1 and WP_024266898.1 and WP_024266899.1 and WP_081719687.1)

34. Ammonia ireversible transport (periplasm)
   H+ [periplasm] + Ammonium [periplasm] => H+ [cytosol] + Ammonium [cytosol]
   Genes: WP_053335624.1

35. Phosphate transport via ABC system, EC 3.6.3.27
   ATP [cytosol] + H2O [cytosol] + Phosphate [extracellular space] => ADP [cytosol] + H+ [cytosol] + 2 Phosphate [cytosol]
   Genes: WP_024266830.1 or (WP_024266827.1 and WP_024266828.1 and WP_024266829.1 and WP_024266830.1)

36. Phosphate transport in/out via three Na+ symporter
   3 Sodium [extracellular space] + Phosphate [extracellular space] => 3 Sodium [cytosol] + Phosphate [cytosol]
   Genes: WP_024267891.1

37. Inorganic diphosphatase (sodium translocation)
   H2O [cytosol] + Sodium [cytosol] + Diphosphate [cytosol] => H+ [cytosol] + 2 Phosphate [cytosol] + Sodium [extracellular space]
   Genes: WP_024268385.1

38. L-proline transport via ABC system
   ATP [cytosol] + H2O [cytosol] + L-Proline [extracellular space] => ADP [cytosol] + H+ [cytosol] + Phosphate [cytosol] + L-Proline [cytosol]
   Genes: WP_024269655.1 and WP_053335735.1 and WP_081719671.1

39. Raffinose transport in via proton symport
   H+ [extracellular space] + Raffinose [extracellular space] => H+ [cytosol] + Raffinose [cytosol]

40. D-ribose transport via ABC system, EC 3.6.3.17
   ATP [cytosol] + H2O [cytosol] + D-Ribose [extracellular space] => ADP [cytosol] + H+ [cytosol] + Phosphate [cytosol] + D-Ribose [cytosol]
   Genes: (WP_024266586.1 and WP_024269326.1 and WP_041401651.1) or (WP_024267827.1 and WP_024267828.1 and WP_024267829.1 and WP_041402884.1)

41. Ferredoxin:NAD oxidoreductase ( 2 protons traslocation)
   3 H+ [cytosol] + NAD+ [cytosol] + Ferredoxin (reduced form 4:2) [cytosol] => NADH [cytosol] + 2 H+ [extracellular space] + Ferredoxin (oxidized form 4:2) [cytosol]
   Genes: WP_024266811.1 and WP_024266812.1 and WP_024266813.1 and WP_024266814.1 and WP_024266815.1 and WP_024266816.1

42. Sulfur diffusion
   Sulfur [extracellular space] <=> Sulfur [cytosol]
   Genes: none (spontaneous)

43. Sucrose ABC transporter (periplasm)
   ATP [cytosol] + H2O [cytosol] + Sucrose [periplasm] => ADP [cytosol] + H+ [cytosol] + Phosphate [cytosol] + Sucrose [cytosol]
   Genes: WP_024266586.1 and WP_024269197.1 and WP_024269198.1 and WP_024269199.1

44. Sulfate transport via ABC system, EC 3.6.3.25
   ATP [cytosol] + H2O [cytosol] + Sulfate [extracellular space] => ADP [cytosol] + H+ [cytosol] + Phosphate [cytosol] + Sulfate [cytosol]
   Genes: WP_024266840.1

45. Taurine transport via ABC system, EC 3.6.3.36
   ATP [cytosol] + H2O [cytosol] + Taurine [extracellular space] => ADP [cytosol] + H+ [cytosol] + Phosphate [cytosol] + Taurine [cytosol]
   Genes: WP_024266951.1 and WP_024266952.1 and WP_081719429.1

46. Trehalose  transport via ABC system
   ATP [cytosol] + H2O [cytosol] + Trehalose [extracellular space] => ADP [cytosol] + H+ [cytosol] + Phosphate [cytosol] + Trehalose [cytosol]
   Genes: WP_024266586.1 and WP_024269326.1 and WP_041401651.1

47. Thiosulfate transport via ABC system, EC 3.6.3.25
   ATP [cytosol] + H2O [cytosol] + Thiosulfate [extracellular space] => ADP [cytosol] + H+ [cytosol] + Phosphate [cytosol] + Thiosulfate [cytosol]
   Genes: WP_024266840.1

48. Uracil transport in via proton symport
   H+ [extracellular space] + Uracil [extracellular space] => H+ [cytosol] + Uracil [cytosol]
   Genes: WP_024269587.1

49. L valine reversible transport via proton symport
   H+ [extracellular space] + L-Valine [extracellular space] <=> H+ [cytosol] + L-Valine [cytosol]
   Genes: WP_024269039.1 and WP_041403103.1

50. Xylotriose ABC transport
   ATP [cytosol] + H2O [cytosol] + Xylotriose [extracellular space] => ADP [cytosol] + H+ [cytosol] + Phosphate [cytosol] + Xylotriose [cytosol]

51. D-xylose transport via ABC system
   ATP [cytosol] + H2O [cytosol] + D-Xylose [extracellular space] => ADP [cytosol] + H+ [cytosol] + Phosphate [cytosol] + D-Xylose [cytosol]
   Genes: (WP_024266586.1 and WP_024269326.1 and WP_041401651.1) or (WP_024268640.1 and WP_024268643.1 and WP_041402884.1)

52. Oligo-xylan ABC transport
   ATP [cytosol] + H2O [cytosol] + Xylan (4 backbone units, 1 glcur side chain) [extracellular space] => ADP [cytosol] + H+ [cytosol] + Phosphate [cytosol] + Xylan (4 backbone units, 1 glcur side chain) [cytosol]

53. Xylobiose ABC transport
   ATP [cytosol] + H2O [cytosol] + Xylobiose [extracellular space] => ADP [cytosol] + H+ [cytosol] + Phosphate [cytosol] + Xylobiose [cytosol]

54. Copper transport via ABC system, EC 3.6.3.4
   ATP [cytosol] + H2O [cytosol] + Cu2+ [extracellular space] => ADP [cytosol] + Cu2+ [cytosol] + H+ [cytosol] + Phosphate [cytosol]

55. Copper export via ATPase, EC 3.6.3.4
   ATP [cytosol] + Cu2+ [cytosol] + H2O [cytosol] => ADP [cytosol] + H+ [cytosol] + Phosphate [cytosol] + Cu2+ [extracellular space]
   Genes: WP_024267035.1

56. Zinc transport out via antiport
   Zinc [cytosol] + H+ [extracellular space] + Potassium [extracellular space] => H+ [cytosol] + Potassium [cytosol] + Zinc [extracellular space]
   Genes: WP_053335704.1

57. Zinc transport via ABC system, EC 3.6.3.5
   ATP [cytosol] + H2O [cytosol] + Zinc [extracellular space] => ADP [cytosol] + H+ [cytosol] + Phosphate [cytosol] + Zinc [cytosol]
   Genes: WP_024266742.1 and WP_024266743.1 and WP_041401016.1

Subsystem: Transport